A KEGG organism pathway
Organism: Trueperella bernardiae (Prokaryotes > Bacteria > Actinomycetota > Trueperella)
The steps and any description are KEGG's general ones. This genome's genes are matched to them by orthology.
Only part of this genome's gene assignments is listed here.

Reactions:
  L-Leucine <=> 4-Methyl-2-oxopentanoate. L-Leucine + 2-Oxoglutarate <=> 4-Methyl-2-oxopentanoate + L-Glutamate (R01090, EC 2.6.1.42). Catalysed by branched-chain amino acid aminotransferase: QPC17_06340.
  Enzyme N6-(dihydrolipoyl)lysine => Enzyme N6-(lipoyl)lysine. Enzyme N6-(dihydrolipoyl)lysine + NAD+ <=> Enzyme N6-(lipoyl)lysine + NADH + H+ (R07618, EC 1.8.1.4). Catalysed by dihydrolipoyl dehydrogenase: lpdA (QPC17_03745).
  Propanoyl-CoA => (S)-Methylmalonyl-CoA. ATP + Propanoyl-CoA + HCO3- <=> ADP + Orthophosphate + (S)-Methylmalonyl-CoA (R01859, EC 6.4.1.3). Catalysed by acetyl-CoA/propionyl-CoA/long-chain acyl-CoA carboxylase, biotin carboxylase, biotin carboxyl carrier protein: QPC17_02515.
  L-Valine <=> 3-Methyl-2-oxobutanoic acid. L-Valine + 2-Oxoglutarate <=> 3-Methyl-2-oxobutanoic acid + L-Glutamate (R01214, EC 2.6.1.42). Catalysed by branched-chain amino acid aminotransferase: QPC17_06340.
  L-Isoleucine <=> (S)-3-Methyl-2-oxopentanoic acid. L-Isoleucine + 2-Oxoglutarate <=> (S)-3-Methyl-2-oxopentanoic acid + L-Glutamate (R02199, EC 2.6.1.42). Catalysed by branched-chain amino acid aminotransferase: QPC17_06340.

Name of this pathway: Valine, leucine and isoleucine degradation - Trueperella bernardiae
KEGG pathway tber00280
Class: Metabolism > Amino acid metabolism
